Organism: Fibrobacter intestinalis. Proteins placed by automatic annotation (unreviewed entries).

Other members. Genes: efp (SAMN05720469_10294, A0A1M6QH33)

Pathway: polypeptide chain elongation (protein biosynthesis) in Fibrobacter intestinalis.
